Organism: Cardamine hirsuta
Source: MapMan bin assignment (PLAZA 5.0)

Genes assigned to this bin (2):
- CARHR102260
- CARHR184070

MapMan bin: Amino acid metabolism > biosynthesis > shikimate family > tryptophan > indole-3-glycerol phosphate synthase
Identifier: 4.1.5.3.4
Parent bin: Amino acid metabolism > biosynthesis > shikimate family > tryptophan
